AMP biosynthesis via de novo pathway in Mycobacterium bourgelatii

Class: Purine metabolism. Proteins placed by automatic annotation (unreviewed entries).

Sub-pathway: AMP from IMP
Step 1 of 2: adenylosuccinate synthase (EC 6.3.4.4). Genes: purA (MBOU_02360, A0A7I9YHR3)
  IMP + L-aspartate + GTP = N(6)-(1,2-dicarboxyethyl)-AMP + GDP + phosphate + 2 H(+) [RHEA:15753]
Step 2 of 2: adenylosuccinate lyase (EC 4.3.2.2). Genes: purB (MBOU_50210, A0A7I9YWA3)
  N(6)-(1,2-dicarboxyethyl)-AMP = fumarate + AMP [RHEA:16853]
  (2S)-2-[5-amino-1-(5-phospho-beta-D-ribosyl)imidazole-4-carboxamido]succinate = 5-amino-1-(5-phospho-beta-D-ribosyl)imidazole-4-carboxamide + fumarate [RHEA:23920]
